Mismatch repair - Staphylococcus cohnii
KEGG pathway scoh03430
Organism: Staphylococcus cohnii (Prokaryotes > Bacteria > Bacilli > Staphylococcus)
Projected from a reference pathway through KEGG orthologs, so not all of it need apply to this organism.
Only part of this genome's gene assignments is listed here.
Class: Genetic Information Processing > Replication and repair

DNA mismatch repair (MMR) is a highly conserved biological pathway that plays a key role in maintaining genomic stability. MMR corrects DNA mismatches generated during DNA replication, thereby preventing mutations from becoming permanent in dividing cells. MMR also suppresses homologous recombination and was recently shown to play a role in DNA damage signaling. Defects in MMR are associated with genome-wide instability, predisposition to certain types of cancer including HNPCC, resistance to certain chemotherapeutic agents, and abnormalities in meiosis and sterility in mammalian systems. The Escherichia coli MMR pathway has been extensively studied and is well characterized. In E. coli, the mismatch-activated MutS-MutL-ATP complex licenses MutH to incise the nearest unmethylated GATC sequence. UvrD and an exonuclease generate a gap. This gap is filled by pol III and DNA ligase. The GATC sites are then methylated by Dam. Several human MMR proteins have been identified based on their homology to E. coli MMR proteins. These include human homologs of MutS and MutL. Although E. coli MutS and MutL proteins are homodimers, human MutS and MutL homologs are heterodimers. The role of hemimethylated dGATC sites as a signal for strand discrimination is not conserved from E. coli to human. Human MMR is presumed to be nick-directed in vivo, and is thought to discriminate daughter and template strands using a strand-specific nick.

Genes:
- ligA (BZ166_08890): DNA ligase (NAD+) [K01972; EC 6.5.1.2]
- BZ166_03375: DNA polymerase III subunit delta' [K02341; EC 2.7.7.7]
- BZ166_03420: DNA polymerase III subunit gamma/tau [K02343; EC 2.7.7.7]
